Sphingolipid metabolism - Pyricularia pennisetigena
KEGG pathway ppei00600
Organism: Pyricularia pennisetigena (Eukaryotes > Fungi > Ascomycetes > Sordariomycetes)
Genes are placed on KEGG's reference pathway by orthology. The organism may not use every step.
Class: Metabolism > Lipid metabolism

Sphingosine degradation (module M00100, complete in this genome)
Step 1: Sphingosine => Sphingosine 1-phosphate. Sphingosine + ATP <=> Sphingosine 1-phosphate + ADP (R01926, EC 2.7.1.91). Catalysed by sphingosine kinase: PpBr36_03520.
Step 2: Sphingosine 1-phosphate => Ethanolamine phosphate. Sphingosine 1-phosphate <=> Ethanolamine phosphate + Hexadecenal (R06516, EC 4.1.2.27). Catalysed by sphinganine-1-phosphate aldolase: PpBr36_01798.

Sphingosine biosynthesis (module M00099, partly present)
Step 1: Palmitoyl-CoA => 3-Dehydrosphinganine. Palmitoyl-CoA + L-Serine <=> 3-Dehydrosphinganine + CoA + CO2 (R01281, EC 2.3.1.50). Catalysed by serine palmitoyltransferase: PpBr36_03574, PpBr36_03916, PpBr36_08275.
Step 2: 3-Dehydrosphinganine => Sphinganine. Sphinganine + NADP+ <=> 3-Dehydrosphinganine + NADPH + H+ (R02978, EC 1.1.1.102). Catalysed by 3-dehydrosphinganine reductase: PpBr36_08786.
Step 3: Sphinganine => Dihydroceramide. Acyl-CoA + Sphinganine <=> CoA + Dihydroceramide (R06517, EC 2.3.1.297). Catalysed by very-long-chain ceramide synthase: PpBr36_03566, PpBr36_09496.
Step 4: Dihydroceramide => N-Acylsphingosine. Reaction R06519. No gene is listed for this step.
Step 5: N-Acylsphingosine => Sphingosine. N-Acylsphingosine + H2O <=> Fatty acid + Sphingosine (R01494, EC 3.5.1.23). Catalysed by neutral ceramidase: PpBr36_01678, PpBr36_08525.

Further reactions
  N-Acylsphingosine => Glucosylceramide. UDP-glucose + N-Acylsphingosine <=> UDP + Glucosylceramide (R01497, EC 2.4.1.80). Catalysed by ceramide glucosyltransferase: PpBr36_07768.
  Dihydroceramide => Sphinganine. Dihydroceramide + H2O <=> Fatty acid + Sphinganine (R06518, EC 3.5.1.23). Catalysed by dihydroceramidase: PpBr36_05102; neutral ceramidase: PpBr36_01678, PpBr36_08525.
  Sphinganine => Sphinganine 1-phosphate. ATP + Sphinganine <=> ADP + Sphinganine 1-phosphate (R02976, EC 2.7.1.91). Catalysed by sphingosine kinase: PpBr36_03520.
  Sphinganine 1-phosphate => Ethanolamine phosphate. Sphinganine 1-phosphate <=> Ethanolamine phosphate + Hexadecanal (R02464, EC 4.1.2.27). Catalysed by sphinganine-1-phosphate aldolase: PpBr36_01798.
  Sphinganine 1-phosphate => Sphinganine. Sphinganine 1-phosphate + H2O <=> Sphinganine + Orthophosphate (R06520, EC 3.1.3.4, 3.1.3.-). Catalysed by dihydrosphingosine 1-phosphate phosphatase: PpBr36_07510.
  Sphinganine => Phytosphingosine. Sphinganine + 2 Ferrocytochrome b5 + Oxygen + 2 H+ <=> Phytosphingosine + 2 Ferricytochrome b5 + H2O (R06525, EC 1.14.18.5). Catalysed by sphinganine C4-monooxygenase: PpBr36_06733.
  Phytosphingosine => Phytoceramide. C26-CoA + Phytosphingosine <=> CoA + Phytoceramide (R06527, EC 2.3.1.297). Catalysed by very-long-chain ceramide synthase: PpBr36_03566, PpBr36_09496.
  Phytoceramide => Phytosphingosine. Phytoceramide + H2O <=> Fatty acid + Phytosphingosine (R06528, EC 3.5.1.23). Catalysed by neutral ceramidase: PpBr36_01678, PpBr36_08525.
  Dihydroceramide => Phytoceramide. Dihydroceramide + 2 Ferrocytochrome b5 + Oxygen + 2 H+ <=> Phytoceramide + 2 Ferricytochrome b5 + H2O (R06526, EC 1.14.18.5). Catalysed by sphinganine C4-monooxygenase: PpBr36_06733.
  Sphingomyelin => N-Acylsphingosine. Sphingomyelin + H2O <=> N-Acylsphingosine + Choline phosphate (R02541, EC 3.1.4.12). Catalysed by sphingomyelin phosphodiesterase: PpBr36_09609; sphingomyelin phosphodiesterase 2: PpBr36_05313.
  Digalactosylceramide => Galactosylceramide. Digalactosylceramide + H2O <=> Galactosylceramide + D-Galactose (R04019, EC 3.2.1.22). Catalysed by alpha-galactosidase: PpBr36_00001, PpBr36_00328, PpBr36_05103, PpBr36_10213.
  Lactosylceramide => Glucosylceramide. Lactosylceramide + H2O <=> Glucosylceramide + D-Galactose (R03355, EC 3.2.1.23). Catalysed by beta-galactosidase: PpBr36_00626, PpBr36_02708, PpBr36_05386, PpBr36_08586.
  Gangliotriaosylceramide-II3 sulfate => Lactosylceramide sulfate. Gangliotriaosylceramide-II3 sulfate + H2O <=> Lactosylceramide sulfate + N-Acetyl-D-galactosamine (R12963, EC 3.2.1.52). Catalysed by hexosaminidase: PpBr36_01558, PpBr36_02582, PpBr36_07694.
  Globoside => alpha-D-Galactosyl-(1->4)-beta-D-galactosyl-(1->4)-beta-D-glucosyl-(1<->1)-ceramide. alpha-D-Galactosyl-(1->4)-beta-D-galactosyl-(1->4)-beta-D-glucosyl-(1<->1)-ceramide + N-Acetyl-D-galactosamine <=> Globoside + H2O (R04184, EC 3.2.1.52). Catalysed by hexosaminidase: PpBr36_01558, PpBr36_02582, PpBr36_07694.
  alpha-D-Galactosyl-(1->4)-beta-D-galactosyl-(1->4)-beta-D-glucosyl-(1<->1)-ceramide => Lactosylceramide. alpha-D-Galactosyl-(1->4)-beta-D-galactosyl-(1->4)-beta-D-glucosyl-(1<->1)-ceramide + H2O <=> D-Galactose + Lactosylceramide (R03618, EC 3.2.1.22). Catalysed by alpha-galactosidase: PpBr36_00001, PpBr36_00328, PpBr36_05103, PpBr36_10213.
  N-Acetyl-D-galactosaminyl-(N-acetylneuraminyl)-D-galactosyl-D-glucosylceramide => GM3. N-Acetyl-D-galactosaminyl-(N-acetylneuraminyl)-D-galactosyl-D-glucosylceramide + H2O <=> GM3 + N-Acetyl-D-galactosamine (R04586, EC 3.2.1.52). Catalysed by hexosaminidase: PpBr36_01558, PpBr36_02582, PpBr36_07694.
  GA2 => Lactosylceramide. GA2 + H2O <=> Lactosylceramide + N-Acetyl-D-galactosamine (R03492, EC 3.2.1.52). Catalysed by hexosaminidase: PpBr36_01558, PpBr36_02582, PpBr36_07694.

Modules complete in this genome
  Sphingosine degradation (M00100)
